# RNA processing > pre-mRNA splicing > U2-type-intron-specific major spliceosome > U1 small nuclear ribonucleoprotein particle (snRNP) > protein factor (U1C)

Organism: Marchantia polymorpha
Source: MapMan bin assignment (PLAZA 5.0)

Genes assigned to this bin (2):
- Mapoly0087s0074
- Mapoly0103s0046

Identifier: 16.2.1.1.3
Parent bin: RNA processing > pre-mRNA splicing > U2-type-intron-specific major spliceosome > U1 small nuclear ribonucleoprotein particle (snRNP)
